Pathway: Sulfur relay system - Cyanobium gracile
KEGG pathway cgc04122
Organism: Cyanobium gracile (Prokaryotes > Bacteria > Cyanobacteriota > Cyanobium)
The steps and any description are KEGG's general ones. This genome's genes are matched to them by orthology.
Class: Genetic Information Processing > Folding, sorting and degradation

Ubiquitin and ubiquitin-like proteins (Ubls) are signalling messengers that control many cellular functions, such as cell proliferation, apoptosis, and DNA repair. It is suggested that Ub-protein modification evolved from prokaryotic sulfurtransfer systems. Molybdenum cofactor (Moco) and thiamin are sulfur-containing cofactors whose biosynthesis includes a key sulfur transfer step that uses unique sulfur carrier proteins, MoaD and ThiS. Ubiquitin, MoaD, and ThiS are all structurally related proteins whose C-termini are activated through adenylation by homologous E1-like enzymes. s2T biosynthesis may share similar chemistry with Moco and thiamin synthesis. In Saccharomyces cerevisiae, Urm1 and Uba4 function as part of a ubl protein conjugation system, though they have sequence homology to bacterial sulfur-transfer enzymes and the ability to function in sulfur transfer.

Interactions and regulation (reference wiring, genes placed by orthology)
- Cyagr_0579 [iscS]/Cyagr_2855 [iscS] activates Cyagr_1511 [TST].
- Cyagr_0722 [moaD]/Cyagr_2467 [moaD] binds Cyagr_1674 [moeZR].
- Cyagr_0722 [moaD]/Cyagr_2467 [moaD] activates Cyagr_2466 [MOCS2B].
- Cyagr_0579 [iscS]/Cyagr_2855 [iscS] activates Cyagr_1674 [moeZR].

Genes
- Cyagr_0579: cysteine desulfurase family protein [K04487; EC 2.8.1.7]
- Cyagr_2855: cysteine desulfurase family protein [K04487; EC 2.8.1.7]
- Cyagr_1511: rhodanese-related sulfurtransferase [K01011; EC 2.8.1.1, 2.8.1.2]
- Cyagr_1180: tRNA (5-methylaminomethyl-2-thiouridylate)-methyltransferase [K00566; EC 2.8.1.13]
- Cyagr_2466: molybdopterin converting factor, large subunit [K03635; EC 2.8.1.12]
- Cyagr_2571: molybdenum cofactor biosynthesis enzyme [K03639; EC 4.1.99.22]
- Cyagr_0722: molybdopterin converting factor, small subunit [K03636]
- Cyagr_2467: molybdopterin converting factor, small subunit [K03636]
- Cyagr_1674: dinucleotide-utilizing enzyme possibly involved in molybdopterin or thiamin biosynthesis [K21147; EC 2.7.7.80, 2.7.7.-, 2.8.1.11, 2.8.1.-]
- Cyagr_2463: molybdenum cofactor biosynthesis protein MoaC [K03637; EC 4.6.1.17]
- Cyagr_2615: molybdenum cofactor biosynthesis protein B [K03638; EC 2.7.7.75]
- Cyagr_1236: thiamine biosynthesis protein ThiS [K03154]
